Exopolysaccharide biosynthesis - Leucobacter rhizosphaerae
KEGG pathway lrp00543
Organism: Leucobacter rhizosphaerae (Prokaryotes > Bacteria > Actinomycetota > Leucobacter)
Projected from a reference pathway through KEGG orthologs, so not all of it need apply to this organism.
Class: Metabolism > Glycan biosynthesis and metabolism

## Genes
MUN76_14740: undecaprenyl/decaprenyl-phosphate alpha-N-acetylglucosaminyl 1-phosphate transferase [K02851; EC 2.7.8.33, 2.7.8.35]
cysE (MUN76_14720): serine O-acetyltransferase [K00640; EC 2.3.1.30]
